Xylose degradation

Organism: Solanum tuberosum
Source: Plant Reactome R-STU-1119451

Inferred computationally, by protein orthology, from the curated rice pathway; names of forms and residue numbers follow that pathway's proteins.

Parent pathway: Carbohydrate metabolism

Steps in order:

Step 1. Xylose isomerase
Reaction: D-xylose => D-xylulose
Compartment: cytosol
Catalysed by: LOC102582159, xylose isomerase activity (EC 5.3.1.5)
Where:
  D-xylose = aldehydo-D-xylose
Followed by: step 2

Step 2. Xylulokinase
Reaction: ATP + D-xylulose => ADP + D-xylulose 5-phosphate + H+
Compartment: cytosol
Catalysed by: LOC102597340, D-xylulokinase activity (EC 2.7.1.17)

Genes (2): LOC102582159, LOC102597340